AMP biosynthesis via de novo pathway in Candidatus Planktophila sulfonica

Class: Purine metabolism. Proteins placed by automatic annotation (unreviewed entries).

Sub-pathway: AMP from IMP
Step 1 of 2: adenylosuccinate synthase (EC 6.3.4.4). Genes: purA (A1sIA56_06305, A0A249KIF7)
  IMP + L-aspartate + GTP = N(6)-(1,2-dicarboxyethyl)-AMP + GDP + phosphate + 2 H(+) [RHEA:15753]
Step 2 of 2: adenylosuccinate lyase (EC 4.3.2.2). Genes: A1sIA56_06295 (A0A249KI68)
  (2S)-2-[5-amino-1-(5-phospho-beta-D-ribosyl)imidazole-4-carboxamido]succinate = 5-amino-1-(5-phospho-beta-D-ribosyl)imidazole-4-carboxamide + fumarate [RHEA:23920]
  N(6)-(1,2-dicarboxyethyl)-AMP = fumarate + AMP [RHEA:16853]
